Organism: Cajanus cajan

Inferred computationally, by protein orthology, from the curated rice pathway; names of forms and residue numbers follow that pathway's proteins.

Steps:

(1) 4-coumaroyl-CoA+coumaroyl-CoA+malonyl-CoA->bis-noryangonin+coenzyme A+CO2
Inputs: 4-coumaroyl-CoA + coumaroyl-CoA + Mal-CoA
Outputs: bis-noryangonin + CO2 + CoA-SH
Location: cytosol
Catalysed by: Homologues of chalcone synthase (LOC_OS11G32650.1), acyltransferase activity, transferring groups other than amino-acyl groups (EC 2.3.1)
Where:
  Mal-CoA = malonyl-CoA(5-)
  CoA-SH = coenzyme A(4-)
  Homologues of chalcone synthase (LOC_OS11G32650.1) = any of C.cajan_38726, C.cajan_37423, C.cajan_20625

Genes (3): C.cajan_20625, C.cajan_37423, C.cajan_38726

These steps make up the pathway: Resveratrol biosynthesis
Plant Reactome R-CCA-1119630; GO: stilbene biosynthetic process (GO:0009811)

Parent pathway: Secondary metabolism